Target: JAGN1
Organism: Homo sapiens
Evidence: text mining, prediction, high-throughput screens or automatic expansion of pathway diagrams; not curated as such by hand
Identifier: Q8N5M9
Protein name: Protein jagunal homolog 1

Text-mined or predicted regulation:
Transcription factors without a cited paper, each regulates transcription of JAGN1: CEBPA [HOCOMOCO, JASPAR, PAZAR, DoRothEA confidence C]; E2F1, ETS1, GATA3, TFAP2C [PAZAR, DoRothEA confidence D]; EGR1 [ENCODE-proximal, PAZAR, DoRothEA confidence D]